L-isoleucine biosynthesis in Paraprevotella clara YIT 11840

Class: Amino-acid biosynthesis. Proteins placed by automatic annotation (unreviewed entries).

Sub-pathway: 2-oxobutanoate from L-threonine
Step 1 of 1: L-serine ammonia-lyase (EC 4.3.1.17). Genes: HMPREF9441_01448 (G5SQ13)
  L-serine = pyruvate + NH4(+) [RHEA:19169]

Sub-pathway: L-isoleucine from 2-oxobutanoate
Step 1 of 4: acetolactate synthase (EC 2.2.1.6). Genes: HMPREF9441_01782 (G5SQZ2), HMPREF9441_01783 (G5SQZ3)
  2 pyruvate + H(+) = (2S)-2-acetolactate + CO2 [RHEA:25249]
Step 3 of 4: dihydroxy-acid dehydratase (EC 4.2.1.9). Genes: ilvD (HMPREF9441_01785, G5SQZ4)
  (2R,3R)-2,3-dihydroxy-3-methylpentanoate = (S)-3-methyl-2-oxopentanoate + H2O [RHEA:27694]
  (2R)-2,3-dihydroxy-3-methylbutanoate = 3-methyl-2-oxobutanoate + H2O [RHEA:24809]
Step 4 of 4: branched-chain-amino-acid transaminase (EC 2.6.1.42). Genes: HMPREF9441_01090 (G5SNS8)
  L-valine + 2-oxoglutarate = 3-methyl-2-oxobutanoate + L-glutamate [RHEA:24813]
  L-leucine + 2-oxoglutarate = 4-methyl-2-oxopentanoate + L-glutamate [RHEA:18321]
  L-isoleucine + 2-oxoglutarate = (S)-3-methyl-2-oxopentanoate + L-glutamate [RHEA:24801]

Not placed at a step:
Other members. Genes: HMPREF9441_01780 (G5SQZ0)
